Histidine metabolism in Acinetobacter gerneri DSM 14967 CIP 107464
Subsystem of EMBL GEMs Acinetobacter gerneri DSM 14967 CIP 107464, a genome-scale metabolic model of Acinetobacter gerneri DSM 14967 CIP 107464. It holds 10 reactions and 10 genes.
The model file names no subsystems; reactions are grouped by the subsystem or pathway that their identifiers have in BiGG, VMH, KEGG or MetaCyc, so a group may be only a fragment of its pathway.

- ATP + Alpha-D-Ribose 5-phosphate <=> AMP + H+ + 5-Phospho-alpha-D-ribose 1-diphosphate in the cytosol. Phosphoribosylpyrophosphate synthetase (EC 2.7.6.1), encoded by F960_RS09310 [WP_004863157_1].
- ATP + 5-Phospho-alpha-D-ribose 1-diphosphate => Diphosphate + 1-(5-Phosphoribosyl)-ATP in the cytosol. ATP phosphoribosyltransferase (EC 2.4.2.17), encoded by hisG [WP_004862643_1].
- H2O + 1-(5-Phosphoribosyl)-ATP => H+ + Diphosphate + 1-(5-Phosphoribosyl)-AMP in the cytosol. Phosphoribosyl-ATP pyrophosphatase (EC 3.6.1.31), encoded by hisIE [WP_004869806_1].
- H2O + 1-(5-Phosphoribosyl)-AMP => 1-(5-Phosphoribosyl)-5-[(5-phosphoribosylamino)methylideneamino]imidazole-4-carboxamide in the cytosol. Phosphoribosyl-AMP cyclohydrolase (EC 3.5.4.19), encoded by hisIE [WP_004869806_1].
- 1-(5-Phosphoribosyl)-5-[(5-phosphoribosylamino)methylideneamino]imidazole-4-carboxamide <=> 5-[(5-phospho-1-deoxyribulos-1-ylamino)methylideneamino]-1-(5-phosphoribosyl)imidazole-4-carboxamide in the cytosol. 1-(5-phosphoribosyl)-5-[(5-phosphoribosylamino)methylideneamino)imidazole-4-carboxamide isomerase (EC 5.3.1.16), encoded by hisA [WP_004869933_1].
- L-Glutamine + 5-[(5-phospho-1-deoxyribulos-1-ylamino)methylideneamino]-1-(5-phosphoribosyl)imidazole-4-carboxamide => 5-Amino-1-(5-Phospho-D-ribosyl)imidazole-4-carboxamide + D-erythro-1-(Imidazol-4-yl)glycerol 3-phosphate + L-Glutamate + H+ in the cytosol. Imidazole-glycerol-3-phosphate synthase (EC 4.1.3.-), encoded by hisH [WP_004869927_1] and hisF [WP_004869951_1].
- D-erythro-1-(Imidazol-4-yl)glycerol 3-phosphate => H2O + 3-(Imidazol-4-yl)-2-oxopropyl phosphate in the cytosol. Imidazoleglycerol-phosphate dehydratase (EC 4.2.1.19), encoded by hisB [WP_004869925_1].
- L-Glutamate + 3-(Imidazol-4-yl)-2-oxopropyl phosphate => 2-Oxoglutarate + L-Histidinol phosphate in the cytosol. Histidinol-phosphate transaminase (EC 2.6.1.9), encoded by hisC [WP_004862648_1].
- H2O + L-Histidinol phosphate => L-Histidinol + Phosphate in the cytosol. Histidinol-phosphatase (EC 3.1.3.15), no gene assigned.
- H2O + L-Histidinol + 2 NAD+ => 3 H+ + L-Histidine + 2 NADH in the cytosol. Histidinol dehydrogenase (EC 1.1.1.23), encoded by WP_004862644.1 or hisD [WP_004862920_1].

Genes: hisG, WP_004862644.1, hisD, hisC, hisH, hisF, hisB, hisIE, hisA, F960_RS09310